One subsystem of EMBL GEMs Noviherbaspirillum humi U15, a genome-scale metabolic model of Noviherbaspirillum humi U15: 3 reactions and 3 genes.
The model file names no subsystems; reactions are grouped by the subsystem or pathway that their identifiers have in BiGG, VMH, KEGG or MetaCyc, so a group may be only a fragment of its pathway.

1. HPA permease
   H+ [periplasm] + 3 Hydroxyphenylacetic acid [periplasm] => H+ [cytosol] + 3 Hydroxyphenylacetic acid [cytosol]
   Genes: WP_089398888.1

2. HPA monooxygenase, EC 1.14.14.9
   H+ + NADH + O2 + 3 Hydroxyphenylacetic acid => H2O + NAD+ + 3-4-Dihydroxyphenylacetate  (cytosol)

3. Phenylacetic acid transport via outer membrane porin
   Phenylacetic acid [extracellular space] <=> Phenylacetic acid [periplasm]
   Genes: WP_089400975.1 or WP_089401314.1

Subsystem: Aromatic Acid Breakdown